Isopentenyl diphosphate biosynthesis via DXP pathway in Kitasatospora viridis

Class: Isoprenoid biosynthesis. Proteins placed by automatic annotation (unreviewed entries).

Sub-pathway: isopentenyl diphosphate from 1-deoxy-D-xylulose 5-phosphate
Step 1 of 6: 1-deoxy-D-xylulose-5-phosphate reductoisomerase (EC 1.1.1.267). Genes: dxr (FHX73_111475, A0A561UE97)
  2-C-methyl-D-erythritol 4-phosphate + NADP(+) = 1-deoxy-D-xylulose 5-phosphate + NADPH + H(+) [RHEA:13717]
Step 2 of 6: 2-C-methyl-D-erythritol 4-phosphate cytidylyltransferase (EC 2.7.7.60). Genes: ispD (FHX73_113071, A0A561UIQ6)
  2-C-methyl-D-erythritol 4-phosphate + CTP + H(+) = 4-CDP-2-C-methyl-D-erythritol + diphosphate [RHEA:13429]
Step 3 of 6: 4-(cytidine 5'-diphospho)-2-C-methyl-D-erythritol kinase (EC 2.7.1.148). Genes: ispE (FHX73_112066, A0A561UFY4)
  4-CDP-2-C-methyl-D-erythritol + ATP = 4-CDP-2-C-methyl-D-erythritol 2-phosphate + ADP + H(+) [RHEA:18437]
Step 4 of 6: 2-C-methyl-D-erythritol 2,4-cyclodiphosphate synthase (EC 4.6.1.12). Genes: ispF (FHX73_113072, A0A561UIM7)
  4-CDP-2-C-methyl-D-erythritol 2-phosphate = 2-C-methyl-D-erythritol 2,4-cyclic diphosphate + CMP [RHEA:23864]
Step 5 of 6: (E)-4-hydroxy-3-methylbut-2-enyl-diphosphate synthase (flavodoxin) (EC 1.17.7.3). Genes: ispG (FHX73_111473, A0A561UE82), ispG (FHX73_114912, A0A561UNU5)
  (2E)-4-hydroxy-3-methylbut-2-enyl diphosphate + oxidized [flavodoxin] + H2O + 2 H(+) = 2-C-methyl-D-erythritol 2,4-cyclic diphosphate + reduced [flavodoxin] [RHEA:43604]
Step 6 of 6: 4-hydroxy-3-methylbut-2-enyl diphosphate reductase (EC 1.17.7.4). Genes: ispH (FHX73_111938, A0A561UFL3)
  isopentenyl diphosphate + 2 oxidized [2Fe-2S]-[ferredoxin] + H2O = (2E)-4-hydroxy-3-methylbut-2-enyl diphosphate + 2 reduced [2Fe-2S]-[ferredoxin] + 2 H(+) [RHEA:24488]
  dimethylallyl diphosphate + 2 oxidized [2Fe-2S]-[ferredoxin] + H2O = (2E)-4-hydroxy-3-methylbut-2-enyl diphosphate + 2 reduced [2Fe-2S]-[ferredoxin] + 2 H(+) [RHEA:24825]
